Cholesterol metabolism in Paeniclostridium sordellii R31809
Subsystem of AGORA2 Paeniclostridium sordellii R31809, a genome-scale metabolic model of Paeniclostridium sordellii R31809, version 2.01. It holds 4 reactions and 5 genes.
Reactions are grouped by the subsystem they have in other AGORA2 strains.

- Dimethylallyl diphosphate + Isopentenyl diphosphate → Geranyl diphosphate + Diphosphate in the cytoplasm. Dimethylallyltranstransferase (EC 2.5.1.1), encoded by Paeniclostridium_sordellii_R31809__.RAST.CDS.2164 and unknown genes.
- Geranyl diphosphate + Isopentenyl diphosphate → Farnesyl diphosphate + Diphosphate in the cytoplasm. Geranyltranstransferase (EC 2.5.1.10), encoded by Paeniclostridium_sordellii_R31809__.RAST.CDS.2164 and unknown genes.
- Farnesyl diphosphate + Isopentenyl diphosphate → 2-trans,6-trans,10-trans-geranylgeranyl diphosphate(3-) + Diphosphate in the cytoplasm. Farnesyltranstransferase (EC 2.5.1.29), encoded by Paeniclostridium_sordellii_R31809__.RAST.CDS.2693 or Paeniclostridium_sordellii_R31809__.RAST.CDS.2776.
- Farnesyl diphosphate + Isopentenyl diphosphate → Diphosphate + trans,trans,cis-Geranylgeranyl diphosphate in the cytoplasm. Farnesyltranstransferase (Trans, Trans, Cis-Geranylgeranyl Diphosphate-Generating) (EC 2.5.1.-), encoded by Paeniclostridium_sordellii_R31809__.RAST.CDS.2467 or Paeniclostridium_sordellii_R31809__.RAST.CDS.2023.

Genes: Paeniclostridium_sordellii_R31809__.RAST.CDS.2164, Paeniclostridium_sordellii_R31809__.RAST.CDS.2693, Paeniclostridium_sordellii_R31809__.RAST.CDS.2776, Paeniclostridium_sordellii_R31809__.RAST.CDS.2467, Paeniclostridium_sordellii_R31809__.RAST.CDS.2023